Organism: Botryotinia convoluta. Proteins placed by automatic annotation (unreviewed entries).

Member: sphingolipid 4-desaturase (EC 1.14.19.17). Genes: BCON_0033g00690 (A0A4Z1IW14)
  an N-acylsphinganine + 2 Fe(II)-[cytochrome b5] + O2 + 2 H(+) = an N-acylsphing-4-enine + 2 Fe(III)-[cytochrome b5] + 2 H2O [RHEA:46544]
Other members. Genes: BCON_0265g00080 (A0A4Z1HG18), BCON_0314g00150 (A0A4Z1HNT1), BCON_0171g00190 (A0A4Z1HPH7)

Pathway: sphingolipid metabolism (lipid metabolism) in Botryotinia convoluta.
